# RNA processing > organelle machinery > RNA modification > C-to-U RNA editing > PPR-type RNA editing factor activities > RNA editing factor (MEF13)

Organism: Brassica rapa
Source: MapMan bin assignment (PLAZA 5.0)

Genes assigned to this bin (1):
- BraSC141t45621Z

Identifier: 16.11.3.3.4.11
Parent bin: RNA processing > organelle machinery > RNA modification > C-to-U RNA editing > PPR-type RNA editing factor activities
